Organism: Williamwhitmania taraxaci. Proteins placed by automatic annotation (unreviewed entries).

Member: tRNA (guanine(46)-N(7))-methyltransferase (EC 2.1.1.33). Genes: trmB (SAMN05216323_103917, A0A1G6MZH3)
  guanosine(46) in tRNA + S-adenosyl-L-methionine = N(7)-methylguanosine(46) in tRNA + S-adenosyl-L-homocysteine [RHEA:42708]

Pathway: N(7)-methylguanine-tRNA biosynthesis (trna modification) in Williamwhitmania taraxaci.
